2-deoxy-D-ribose 1-phosphate degradation in Psychrobacillus glaciei

Class: Carbohydrate degradation. Proteins placed by automatic annotation (unreviewed entries).

Sub-pathway: D-glyceraldehyde 3-phosphate and acetaldehyde from 2-deoxy-alpha-D-ribose 1-phosphate
Step 2 of 2: deoxyribose-phosphate aldolase (EC 4.1.2.4). Genes: deoC (PB01_11960, A0A5J6SRL7)
  2-deoxy-D-ribose 5-phosphate = D-glyceraldehyde 3-phosphate + acetaldehyde [RHEA:12821]
